A KEGG organism pathway
Organism: Sulfurovum sp. NBC37-1 (Prokaryotes > Bacteria > Campylobacterota > Sulfurovum)
Genes are placed on KEGG's reference pathway by orthology. The organism may not use every step.

Genes
  mraY (SUN_2192): phospho-N-acetylmuramoyl-pentapeptide-transferase [K01000; EC 2.7.8.13]
  SUN_2123: alanine racemase [K01775; EC 5.1.1.1]
  ddlA (SUN_0177): D-alanine-D-alanine ligase [K01921; EC 6.3.2.4]
  SUN_0832: UDP-N-acetylmuramoylalanyl-D-glutamyl-2,6-diaminopimelate--D-alanyl-D-alanine ligase [K01929; EC 6.3.2.10]
  murG (SUN_0321): undecaprenyldiphospho-muramoylpentapeptide beta-N-acetylglucosaminyltransferase [K02563; EC 2.4.1.227]

Name of this pathway: Vancomycin resistance - Sulfurovum sp. NBC37-1
KEGG pathway sun01502
Class: Human Diseases > Drug resistance: antimicrobial

Vancomycin (VCM) is a glycopeptide antibiotic agent that inhibits the synthesis of peptidolgycan in the production of bacterial cell walls. It is active in most Gram-positive bacteria and acts by binding to the D-Ala-D-Ala C-terminus of pentapeptide, thus blocking the addition of subunits to the peptidoglycan backbone. The resistance to VCM was first described among enterococci in the late 1980s in Europe. Subsequently, vancomycin-resistant enteococci (VRE) have been observed in many countries. The genes encoding resistance are carried on plasmids that can tranfer themselves from cell to cell and on tranponsons that can jump from plamids to the chromosome. Up to now, at least six resistance operon types are characterized, namely VanA, VanB, VanC, VanD, VanE and VanG. The VanA and VanB operons are detected on plasmids or in the chromosome, whereas the rest are found in the chromosome. In addition, Streptomyces, which is non-pathogenic, non-glycopeptide-producing actinomycete, also shows high-level resistance to VCM. In Streptomyces, novel genes (vanK and vanJ) are characterized with no counterparts found in the resistance clusters of pathogenic bacteria. The expression of vancomycin resistance pathway is induced by the VanS-VanR two component system, and D-Ala-D-Lac or D-Ala-D-Ser dipsipeptides are formed in place of D-Ala-D-Ala dipeptide. Thus, VCM cannot bind to pentadepsipeptide[D-Lac] or pentadepsipeptide[D-Ser]. The D-Ala-D-Lac variation shows high levels of resistance to VCM, especially in VanA type, wheras the D-Ala-D-Ser variation shows low levels of resistance. The modified pepidoglycan can interact with cross-linking enzymes (PBPs), thus cell wall is successfully formed.
